# Biosynthesis of various other secondary metabolites - Permianibacter aggregans
KEGG pathway pagr00997
Organism: Permianibacter aggregans (Prokaryotes > Bacteria > other Gammaproteobacteria > Permianibacter)
Derived from the reference map by orthology, which does not show that the pathway is active here.
Class: Metabolism > Biosynthesis of other secondary metabolites

Reactions:
- L-Lysine => N6-Hydroxy-L-lysine. L-Lysine + Oxygen + NADPH + H+ <=> N6-Hydroxy-L-lysine + NADP+ + H2O (R00448, EC 1.14.13.59). Catalysed by lysine N6-hydroxylase: E2H98_15805.
- N6-Hydroxy-L-lysine => N6-Acetyl-N6-hydroxy-L-lysine. Acetyl-CoA + N6-Hydroxy-L-lysine <=> CoA + N6-Acetyl-N6-hydroxy-L-lysine (R03168, EC 2.3.1.102). Catalysed by acetyl CoA:N6-hydroxylysine acetyl transferase: E2H98_15795.
- N6-Acetyl-N6-hydroxy-L-lysine => N2-Citryl-N6-acetyl-N6-hydroxy-L-lysine. Citrate + N6-Acetyl-N6-hydroxy-L-lysine + ATP <=> N2-Citryl-N6-acetyl-N6-hydroxy-L-lysine + AMP + Diphosphate (R10090, EC 6.3.2.38). Catalysed by N2-citryl-N6-acetyl-N6-hydroxylysine synthase: E2H98_15790.
- N2-Citryl-N6-acetyl-N6-hydroxy-L-lysine => Aerobactin. N2-Citryl-N6-acetyl-N6-hydroxy-L-lysine + N6-Acetyl-N6-hydroxy-L-lysine + ATP <=> Aerobactin + AMP + Diphosphate (R10091, EC 6.3.2.39). Catalysed by aerobactin synthase: E2H98_15800.
